Methane metabolism - Duncaniella sp. B8
KEGG pathway dun00680
Organism: Duncaniella sp. B8 (Prokaryotes > Bacteria > Bacteroidota > Duncaniella)
The steps and any description are KEGG's general ones. This genome's genes are matched to them by orthology.
Class: Metabolism > Energy metabolism

Serine biosynthesis, glycerate-3P => serine (module M00020, complete in this genome):
1) 3-Phospho-D-glycerate => 3-Phosphonooxypyruvate. 3-Phospho-D-glycerate + NAD+ <=> 3-Phosphonooxypyruvate + NADH + H+ (R01513, EC 1.1.1.95). Catalysed by D-3-phosphoglycerate dehydrogenase / 2-oxoglutarate reductase: FDZ78_08235.
2) 3-Phosphonooxypyruvate => O-Phospho-L-serine. O-Phospho-L-serine + 2-Oxoglutarate <=> 3-Phosphonooxypyruvate + L-Glutamate (R04173, EC 2.6.1.52). Catalysed by phosphoserine aminotransferase: serC (FDZ78_08230).
3) O-Phospho-L-serine => L-Serine. O-Phospho-L-serine + H2O <=> L-Serine + Orthophosphate (R00582, EC 3.1.3.3). Catalysed by phosphoserine phosphatase: serB (FDZ78_11085).

Formaldehyde assimilation, ribulose monophosphate pathway (module M00345, partly present):
1) D-Ribulose 5-phosphate + Formaldehyde => D-arabino-Hex-3-ulose 6-phosphate. Reaction R05338. No gene is listed for this step.
2) D-arabino-Hex-3-ulose 6-phosphate => D-Fructose 6-phosphate. Reaction R05339. No gene is listed for this step.
3) D-Fructose 6-phosphate => D-Fructose 1,6-bisphosphate. ATP + D-Fructose 6-phosphate <=> ADP + D-Fructose 1,6-bisphosphate (R00756, EC 2.7.1.11). Catalysed by 6-phosphofructokinase 1: pfkA (FDZ78_04350).
4) D-Fructose 1,6-bisphosphate <=> D-Glyceraldehyde 3-phosphate. D-Fructose 1,6-bisphosphate <=> Glycerone phosphate + D-Glyceraldehyde 3-phosphate (R01068, EC 4.1.2.13). Catalysed by fructose-bisphosphate aldolase, class II: FDZ78_02255.

Further reactions:
Glycine => L-Serine. 5,10-Methylenetetrahydrofolate + Glycine + H2O <=> Tetrahydrofolate + L-Serine (R00945, EC 2.1.2.1). Catalysed by glycine hydroxymethyltransferase: FDZ78_02220.
Hydroxypyruvate => D-Glycerate. D-Glycerate + NAD+ <=> Hydroxypyruvate + NADH + H+ (R01388, EC 1.1.1.29). Catalysed by glycerate dehydrogenase: FDZ78_07215.
2-Phospho-D-glycerate <=> Phosphoenolpyruvate. 2-Phospho-D-glycerate <=> Phosphoenolpyruvate + H2O (R00658, EC 4.2.1.11). Catalysed by enolase 1/2/3: FDZ78_09740.
Oxaloacetate => (S)-Malate. (S)-Malate + NAD+ <=> Oxaloacetate + NADH + H+ (R00342, EC 1.1.1.37). Catalysed by malate dehydrogenase: FDZ78_06660, FDZ78_01845.
Acetate <=> Acetyl phosphate. ATP + Acetate <=> ADP + Acetyl phosphate (R00315, EC 2.7.2.1). Catalysed by acetate kinase: FDZ78_00780.
Acetyl phosphate <=> Acetyl-CoA. Acetyl-CoA + Orthophosphate <=> CoA + Acetyl phosphate (R00230, EC 2.3.1.8). Catalysed by phosphate acetyltransferase: pta (FDZ78_00775).
(2R)-3-Sulfolactate => 3-Sulfopyruvate. (2R)-3-Sulfolactate + NAD+ <=> 3-Sulfopyruvate + NADH + H+ (R07136, EC 1.1.1.37). Catalysed by malate dehydrogenase: FDZ78_06660, FDZ78_01845.
D-Fructose 1,6-bisphosphate => D-Fructose 6-phosphate. D-Fructose 1,6-bisphosphate + H2O <=> D-Fructose 6-phosphate + Orthophosphate (R00762, EC 3.1.3.11). Catalysed by fructose-1,6-bisphosphatase III: FDZ78_01090.
L-Serine => 5,10-Methylenetetrahydromethanopterin. L-Serine + 5,6,7,8-Tetrahydromethanopterin <=> 5,10-Methylenetetrahydromethanopterin + Glycine + H2O (R09099, EC 2.1.2.1). Catalysed by glycine hydroxymethyltransferase: FDZ78_02220.
2-Phospho-D-glycerate <=> 3-Phospho-D-glycerate (R01518, EC 5.4.2.11, 5.4.2.12). Catalysed by 2,3-bisphosphoglycerate-dependent phosphoglycerate mutase: gpmA (FDZ78_10925); 2,3-bisphosphoglycerate-independent phosphoglycerate mutase: FDZ78_07935; 2,3-bisphosphoglycerate-independent phosphoglycerate mutase: FDZ78_10145.

Modules complete in this genome:
Serine biosynthesis, glycerate-3P => serine (M00020)
